A KEGG organism pathway
Organism: Arthrobacter polaris (Prokaryotes > Bacteria > Actinomycetota > Arthrobacter)
Genes are placed on KEGG's reference pathway by orthology. The organism may not use every step.
Only part of this genome's gene assignments is listed here.

Reaction sequence 1:
(1) L-Glutamate => 4-Aminobutanoate. L-Glutamate <=> 4-Aminobutanoate + CO2 (R00261, EC 4.1.1.15). Catalysed by glutamate decarboxylase: J0916_08340.
(2) 4-Aminobutanoate <=> Succinate semialdehyde. 4-Aminobutanoate + 2-Oxoglutarate <=> Succinate semialdehyde + L-Glutamate (R01648, EC 2.6.1.19). Catalysed by 4-aminobutyrate aminotransferase / (S)-3-amino-2-methylpropionate transaminase / 5-aminovalerate transaminase: J0916_08295, gabT (J0916_12735).
(3) Succinate semialdehyde => Succinate. Succinate semialdehyde + NAD+ + H2O <=> Succinate + NADH + H+ (R00713, EC 1.2.1.16). Catalysed by succinate-semialdehyde dehydrogenase / glutarate-semialdehyde dehydrogenase: J0916_02360, J0916_16235. Alternatively: Succinate semialdehyde + NADP+ + H2O <=> Succinate + NADPH + H+ (R00714, EC 1.2.1.16, 1.2.1.79). Catalysed by succinate-semialdehyde dehydrogenase / glutarate-semialdehyde dehydrogenase: J0916_02360, J0916_16235.

Further reactions:
- L-Glutamate <=> Ammonia + 2-Oxoglutarate. L-Glutamate + NAD+ + H2O <=> 2-Oxoglutarate + Ammonia + NADH + H+ (R00243, EC 1.4.1.2, 1.4.1.3). Catalysed by glutamate dehydrogenase (NAD(P)+): J0916_00785, J0916_02810, J0916_02850; glutamate dehydrogenase: J0916_10185.
- L-Glutamate <=> Ammonia + 2-Oxoglutarate. L-Glutamate + NADP+ + H2O <=> 2-Oxoglutarate + Ammonia + NADPH + H+ (R00248, EC 1.4.1.13, 1.4.1.3, 1.4.1.4). Catalysed by glutamate dehydrogenase (NAD(P)+): J0916_00785, J0916_02810, J0916_02850; glutamate dehydrogenase (NADP+): gdhA (J0916_16040); glutamate synthase (NADPH) large chain: gltB (J0916_05170); glutamate synthase (NADPH) small chain: J0916_05175.
- L-Glutamine + 2-Oxoglutarate => L-Glutamate. 2 L-Glutamate + NADP+ <=> L-Glutamine + 2-Oxoglutarate + NADPH + H+ (R00114, EC 1.4.1.13). Catalysed by glutamate synthase (NADPH) large chain: gltB; glutamate synthase (NADPH) small chain: J0916_05175.
- L-Glutamate => L-Glutamine. ATP + L-Glutamate + Ammonia <=> ADP + Orthophosphate + L-Glutamine (R00253, EC 6.3.1.2). Catalysed by glutamine synthetase: J0916_04660, glnA (J0916_04695).
- L-Glutamine => Ammonia + L-Glutamate. L-Glutamine + H2O <=> L-Glutamate + Ammonia (R00256, EC 3.5.1.2, 6.3.5.5). Catalysed by glutaminase: J0916_04685; carbamoyl-phosphate synthase large subunit: carB (J0916_07570); carbamoyl-phosphate synthase small subunit: carA (J0916_07575); phosphoribosylformylglycinamidine synthase subunit PurQ / glutaminase: purQ (J0916_13660).
- L-Glutamine => Carbamoyl phosphate. 2 ATP + L-Glutamine + HCO3- + H2O <=> 2 ADP + Orthophosphate + L-Glutamate + Carbamoyl phosphate (R00575, EC 6.3.5.5). Catalysed by carbamoyl-phosphate synthase large subunit: carB; carbamoyl-phosphate synthase small subunit: carA.
- L-Glutamine => 5-Phosphoribosylamine. 5-Phosphoribosylamine + Diphosphate + L-Glutamate <=> L-Glutamine + 5-Phospho-alpha-D-ribose 1-diphosphate + H2O (R01072, EC 2.4.2.14). Catalysed by amidophosphoribosyltransferase: J0916_15790.
- (S)-1-Pyrroline-5-carboxylate <=> L-Glutamate. (S)-1-Pyrroline-5-carboxylate + NAD+ + 2 H2O <=> L-Glutamate + NADH + H+ (R00707, EC 1.2.1.88). Catalysed by RHH-type transcriptional regulator, proline utilization regulon repressor / proline dehydrogenase / delta 1-pyrroline-5-carboxylate dehydrogenase: J0916_12600.
- (S)-1-Pyrroline-5-carboxylate <=> L-Glutamate. (S)-1-Pyrroline-5-carboxylate + NADP+ + 2 H2O <=> L-Glutamate + NADPH + H+ (R00708, EC 1.2.1.88). Catalysed by RHH-type transcriptional regulator, proline utilization regulon repressor / proline dehydrogenase / delta 1-pyrroline-5-carboxylate dehydrogenase: J0916_12600.
- L-Alanine <=> Pyruvate. L-Alanine + 2-Oxoglutarate <=> Pyruvate + L-Glutamate (R00258, EC 2.6.1.2). Catalysed by alanine-synthesizing transaminase: J0916_07100, J0916_11365.
- Pyruvate => L-Alanine. L-Alanine + NAD+ + H2O <=> Pyruvate + Ammonia + NADH + H+ (R00396, EC 1.4.1.1). Catalysed by alanine dehydrogenase: ald (J0916_15260).
- L-Aspartate <=> Oxaloacetate. L-Aspartate + 2-Oxoglutarate <=> Oxaloacetate + L-Glutamate (R00355, EC 2.6.1.1). Catalysed by aspartate aminotransferase: J0916_12340.
- L-Aspartate => Oxaloacetate. L-Aspartate + H2O + Oxygen <=> Oxaloacetate + Ammonia + Hydrogen peroxide (R00357, EC 1.4.3.16). Catalysed by L-aspartate oxidase: nadB (J0916_09385).
- L-Aspartate => Fumarate. L-Aspartate <=> Fumarate + Ammonia (R00490, EC 4.3.1.1). Catalysed by aspartate ammonia-lyase: J0916_01630.
- L-Aspartate <=> L-Asparagine. ATP + L-Aspartate + L-Glutamine + H2O <=> AMP + Diphosphate + L-Asparagine + L-Glutamate (R00578, EC 6.3.5.4). Catalysed by asparagine synthase (glutamine-hydrolysing): asnB (J0916_07745).
- L-Aspartate => N6-(1,2-Dicarboxyethyl)-AMP. GTP + IMP + L-Aspartate <=> GDP + Orthophosphate + N6-(1,2-Dicarboxyethyl)-AMP (R01135, EC 6.3.4.4). Catalysed by adenylosuccinate synthase: J0916_13705.
- N6-(1,2-Dicarboxyethyl)-AMP => Fumarate. N6-(1,2-Dicarboxyethyl)-AMP <=> Fumarate + AMP (R01083, EC 4.3.2.2). Catalysed by adenylosuccinate lyase: purB (J0916_15215).
- L-Aspartate => N-Carbamoyl-L-aspartate. Carbamoyl phosphate + L-Aspartate <=> Orthophosphate + N-Carbamoyl-L-aspartate (R01397, EC 2.1.3.2). Catalysed by aspartate carbamoyltransferase catalytic subunit: J0916_07585.
- L-Aspartate => N-(L-Arginino)succinate. ATP + L-Citrulline + L-Aspartate <=> AMP + Diphosphate + N-(L-Arginino)succinate (R01954, EC 6.3.4.5). Catalysed by argininosuccinate synthase: J0916_04145.
- N-(L-Arginino)succinate => Fumarate. N-(L-Arginino)succinate <=> Fumarate + L-Arginine (R01086, EC 4.3.2.1). Catalysed by argininosuccinate lyase: argH (J0916_04150).

The pathway described above: Alanine, aspartate and glutamate metabolism - Arthrobacter polaris
KEGG pathway apoa00250
Class: Metabolism > Amino acid metabolism

Modules complete in this genome:
- GABA (gamma-Aminobutyrate) shunt (M00027)
